Organism: Humulus lupulus var. lupulus

Inferred computationally, by protein orthology, from the curated rice pathway; names of forms and residue numbers follow that pathway's proteins.

Steps, following the curated links (steps without a link are placed after those that make their inputs):

Reaction 1: zeaxanthin+NAD(P)H+H++O2->antheraxanthin+NAD(P)++H2O
Inputs: zeaxanthin + NAD(P)H + O2 + H+
Outputs: antheraxanthin + NAD(P)+ + H2O
Compartment: plastid stroma
Where:
  NAD(P)H = any of NADH, NADPH
  NAD(P)+ = any of NAD+, NADP+
Leads to: step 2

Reaction 2: antheraxanthin+NAD(P)H+H++O2->violaxanthin+NAD(P)++H2O
Inputs: antheraxanthin + NAD(P)H + O2 + H+
Outputs: violaxanthin + NAD(P)+ + H2O
Compartment: plastid stroma
Catalyst: Homologues of zeaxanthin epoxidase (LOC_OS04G37619.1), zeaxanthin epoxidase activity (EC 1.14.15.21)
Where:
  violaxanthin = all-trans-violaxanthin
  Homologues of zeaxanthin epoxidase (LOC_OS04G37619.1) = any of HUMLU_pri_006073F.g12.t4, HUMLU_pri_006073F.g11.t1, HUMLU_pri_003495F.g17.t1
Leads to: step 3

Reaction 3: violaxanthin+L-ascorbate->antheraxanthin+L-dehydro-ascorbate+H2O
Inputs: violaxanthin + L-ascorbate
Outputs: antheraxanthin + L-dehydro-ascorbate + H2O
Compartment: plastid stroma
Catalyst: Violaxanthin de-epoxidase [cytosol], violaxanthin de-epoxidase activity (EC 1.23.5.1)
Where:
  Violaxanthin de-epoxidase = any of HUMLU_pri_008047F.g1.t1, Homologues of violaxanthin de-epoxidase (LOC_OS04G31040.1)
  Homologues of violaxanthin de-epoxidase (LOC_OS04G31040.1) = any of HUMLU_pri_004341F.g12.t2, HUMLU_pri_005651F.g16.t2
Leads to: step 2

Reaction 4: trans-lycopene->gamma-carotene
Inputs: trans-lycopene
Outputs: gamma-carotene
Compartment: plastid stroma
Catalyst: HUMLU_pri_000218F.g12.t1
Where:
  trans-lycopene = lycopene
Leads to: step 5

Reaction 5: gamma-carotene->beta-carotene
Inputs: gamma-carotene
Outputs: beta-carotene
Compartment: plastid stroma
Catalyst: HUMLU_pri_000218F.g12.t1

Reaction 6: delta-carotene->alpha-carotene
Inputs: delta-carotene
Outputs: alpha-carotene
Compartment: plastid stroma
Catalyst: HUMLU_pri_000218F.g12.t1

Reaction 7: zeinoxanthin+NADPH+O2->lutein+NADP++H2O
Inputs: zeinoxanthin + O2 + NADPH
Outputs: lutein + H2O + NADP+
Compartment: plastid stroma
Catalyst: Homologues of epsilon hydroxylase (LOC_OS10G39930.1)
Where:
  Homologues of epsilon hydroxylase (LOC_OS10G39930.1) = any of HUMLU_pri_000194F.g23.t2, HUMLU_pri_003446F.g36.t3

Participating genes (9): HUMLU_pri_000194F.g23.t2, HUMLU_pri_000218F.g12.t1, HUMLU_pri_003446F.g36.t3, HUMLU_pri_003495F.g17.t1, HUMLU_pri_004341F.g12.t2, HUMLU_pri_005651F.g16.t2, HUMLU_pri_006073F.g11.t1, HUMLU_pri_006073F.g12.t4, HUMLU_pri_008047F.g1.t1

These steps make up the pathway: Carotenoid biosynthesis
Plant Reactome R-HLP-1119449; GO: carotenoid biosynthetic process (GO:0016117)

Parent pathway: Secondary metabolism